A KEGG organism pathway
Organism: Myotis lucifugus (little brown bat) (Eukaryotes > Animals > Mammals > Chiroptera)
Derived from the reference map by orthology, which does not show that the pathway is active here.

[Interactions and regulation (reference wiring, genes placed by orthology)]
Key: -> activation, -| inhibition, => induced expression, =| repressed expression, --- binding, -+- dissociation, ..> indirect effect, -/- lost interaction, ... state change.
AMFR -> the complex of UBA52 group (UBA52, RPS27A, 102430695 [RP-L40e], 106694388 [RP-L40e], 106694782 [RP-L40e], 106694783 [RP-L40e], 106695461 [RP-L40e], 106695868 [RP-L40e], 106696261 [RP-L40e], 106698680 [RP-L40e], 111824049 [RP-L40e], 102420450 [RP-S27Ae], 111828258 [RP-S27Ae]) + MFN1 group (MFN1, MFN2, RHOT1, RHOT2, FKBP8, TOMM70) (ubiquitination)
SMURF1/SMURF2 -> the complex of UBA52 group + MFN1 group (ubiquitination)
MARCHF5 -> the complex of UBA52 group + MFN1 group (ubiquitination)
AMBRA1 -> PINK1; HUWE1
PINK1 -> BCL2L1 (phosphorylation)
BCL2L1 -| PGAM5/102421756 [PGAM5]
PGAM5/102421756 [PGAM5] -| FUNDC1 (dephosphorylation)
FUNDC1 --- GABARAP group (GABARAP, GABARAPL2, MAP1LC3A, MAP1LC3B, 102430514 [GABARAP])
HUWE1 -> the complex of UBA52 group + MFN1 group (ubiquitination)
the complex of PINK1 + TOMM40L/TOMM40 + TOMM70 + TOMM20/TOMM20L + TOMM7 -> SIAH1/102430783 [SIAH1]/102441671 [SIAH1]; ARIH1; BECN1/102417876 [BECN]/102422056 [BECN]
the complex of PINK1 + TOMM40L/TOMM40 + TOMM70 + TOMM20/TOMM20L + TOMM7 -> PRKN (phosphorylation)
ARIH1 -> the complex of UBA52 group + MFN1 group (ubiquitination)
SIAH1/102430783 [SIAH1]/102441671 [SIAH1] -> the complex of UBA52 group + MFN1 group (ubiquitination)
PRKN -> the complex of UBA52 group + MFN1 group (ubiquitination)
PRKN -| MFN2
MFN2 --- OPA1
MUL1 -> the complex of UBA52 group + MFN1 group (ubiquitination)
TBK1 -> SQSTM1; CALCOCO2; OPTN (phosphorylation)
CALCOCO2 --- GABARAP group
SQSTM1 --- GABARAP group
OPTN --- GABARAP group
USP8 -> PRKN
USP15 -| MFN1 group
MFN1 group --- TAX1BP1; SQSTM1; CALCOCO2; OPTN; NBR1
TAX1BP1 --- GABARAP group
NBR1 --- GABARAP group
USP30 -| MFN1 group
CSNK2A2/CSNK2A1/CSNK2B -| FUNDC1 (phosphorylation)
SRC -| FUNDC1 (phosphorylation)
BNIP3 --- GABARAP group
BNIP3L --- GABARAP group
EIF2AK3 phosphorylates EIF2S1
EIF2S1 -> ATF4
ATF4 => PRKN
KRAS group (KRAS, NRAS, MRAS, RRAS, RRAS2) -> HIF1A (indirect effect)
HIF1A => BNIP3; BNIP3L
MAPK9/MAPK8/MAPK10 -> JUN (phosphorylation)
E2F1 => BNIP3
RELA =| BNIP3
BCL2L13 --- GABARAP group
FKBP8 --- GABARAP group
MUL1 --- GABARAP group
SAMM50 --- GABARAP group
PHB2 --- GABARAP group
NLRX1 --- GABARAP group
MTX3/MTX1/MTX2 --- GABARAP group
FOXO3 -> CITED2
CITED2 =| BNIP3L
SP1 => BNIP3L
TP53 => BNIP3L
RABGEF1 -> RAB5A/RAB5B/RAB5C
the complex of MON1B/MON1A + CCZ1 -> RAB7A/RAB7B
PRKN -> MITF; TFEB; TFE3 (indirect effect)
FIS1 -> TBC1D15/TBC1D17
TBC1D15/TBC1D17 -> RAB7A/RAB7B

[Genes]
102430695: ubiquitin-large subunit ribosomal protein L40e [K02927]
UBA52 (102435561): LOW QUALITY PROTEIN: ubiquitin-60S ribosomal protein L40 [K02927]
106694388: ubiquitin-large subunit ribosomal protein L40e [K02927]
106694782: ubiquitin-large subunit ribosomal protein L40e [K02927]
106694783: ubiquitin-large subunit ribosomal protein L40e [K02927]
106695461: ubiquitin-large subunit ribosomal protein L40e [K02927]
106695868: ubiquitin-large subunit ribosomal protein L40e [K02927]
106696261: ubiquitin-large subunit ribosomal protein L40e [K02927]
106698680: ubiquitin-large subunit ribosomal protein L40e [K02927]
111824049: ubiquitin-large subunit ribosomal protein L40e [K02927]
102420450: ubiquitin-40S ribosomal protein S27a [K02977]
RPS27A (102434245): ubiquitin-40S ribosomal protein S27a [K02977]
111828258: LOW QUALITY PROTEIN: ubiquitin-40S ribosomal protein S27a-like [K02977]
CSNK2A2 (102424956): casein kinase II subunit alpha' [K03097; EC 2.7.11.1]
CSNK2A1 (102437183): casein kinase II subunit alpha isoform X1 [K03097; EC 2.7.11.1]
CSNK2B (102431539): casein kinase II subunit beta [K03115]
EIF2S1 (102428709): eukaryotic translation initiation factor 2 subunit 1 [K03237]
ATF4 (102429560): cyclic AMP-dependent transcription factor ATF-4 [K04374]
MAPK9 (102418507): mitogen-activated protein kinase 9 isoform X1 [K04440; EC 2.7.11.24]
MAPK8 (102430582): mitogen-activated protein kinase 8 isoform X1 [K04440; EC 2.7.11.24]
MAPK10 (102437455): mitogen-activated protein kinase 10 isoform X1 [K04440; EC 2.7.11.24]
JUN (102437415): LOW QUALITY PROTEIN: transcription factor AP-1 [K04448]
TP53 (102431418): cellular tumor antigen p53 isoform X2 [K04451]
SIAH1 (102418970): E3 ubiquitin-protein ligase SIAH1 isoform X2 [K04506; EC 2.3.2.27]
102430783: E3 ubiquitin-protein ligase SIAH1-like [K04506; EC 2.3.2.27]
102441671: LOW QUALITY PROTEIN: E3 ubiquitin-protein ligase Siah1-like [K04506; EC 2.3.2.27]
PRKN (102439703): E3 ubiquitin-protein ligase parkin [K04556; EC 2.3.2.31]
BCL2L1 (102443091): bcl-2-like protein 1 [K04570]
SMURF1 (102421508): E3 ubiquitin-protein ligase SMURF1 isoform X1 [K04678; EC 2.3.2.26]
SMURF2 (102442881): E3 ubiquitin-protein ligase SMURF2 [K04678; EC 2.3.2.26]
SP1 (102419937): transcription factor Sp1 [K04684]
RELA (102424236): transcription factor p65 [K04735]
TBK1 (102424113): serine/threonine-protein kinase TBK1 isoform X1 [K05410; EC 2.7.11.10]
PINK1 (102433376): serine/threonine-protein kinase PINK1, mitochondrial [K05688; EC 2.7.11.1]
SRC (102430207): proto-oncogene tyrosine-protein kinase Src isoform X1 [K05704; EC 2.7.10.2]
MFN2 (102423766): mitofusin-2 isoform X3 [K06030; EC 3.6.5.-]
SAMM50 (102438601): outer membrane protein insertion porin family [K07277]
KRAS (102431999): GTPase KRas isoform X1 [K07827]
NRAS (102430744): GTPase NRas [K07828]
RRAS (102423374): ras-related protein R-Ras [K07829]
RRAS2 (102426387): ras-related protein R-Ras2 isoform X2 [K07830]
MRAS (102430727): ras-related protein M-Ras isoform X1 [K07831]
RHOT1 (102429624): mitochondrial Rho GTPase 1 [K07870; EC 3.6.5.-]
RHOT2 (102426973): mitochondrial Rho GTPase 2 [K07871; EC 3.6.5.-]
RAB5A (102439178): ras-related protein Rab-5A isoform X1 [K07887]
RAB5B (102439986): ras-related protein Rab-5B [K07888]
RAB5C (102427535): ras-related protein Rab-5C isoform X1 [K07889]
RAB7A (102429812): ras-related protein Rab-7a isoform X1 [K07897; EC 3.6.5.2]
RAB7B (102425992): ras-related protein Rab-7b isoform X1 [K07898]
HIF1A (102436791): hypoxia-inducible factor 1-alpha isoform X1 [K08268]
102417876: beclin-2-like [K08334]
102422056: beclin-2-like [K08334]
BECN1 (102440396): beclin-1 isoform X2 [K08334]
GABARAP (102418213): gamma-aminobutyric acid receptor-associated protein [K08341]
GABARAPL2 (102428870): gamma-aminobutyric acid receptor-associated protein-like 2 isoform X2 [K08341]
102430514: gamma-aminobutyric acid receptor-associated protein-like 1 [K08341]
EIF2AK3 (102433431): eukaryotic translation initiation factor 2-alpha kinase 3 isoform X1 [K08860; EC 2.7.11.1]
TFE3 (102431399): transcription factor E3 [K09105]
FOXO3 (102440021): forkhead box protein O3 [K09408]
MITF (102428391): microphthalmia-associated transcription factor isoform X2 [K09455]
FKBP8 (102434745): LOW QUALITY PROTEIN: peptidyl-prolyl cis-trans isomerase FKBP8 [K09574; EC 5.2.1.8]
MAP1LC3A (102428694): microtubule-associated proteins 1A/1B light chain 3A [K10435]
MAP1LC3B (102432237): microtubule-associated proteins 1A/1B light chain 3B [K10435]
HUWE1 (102417626): E3 ubiquitin-protein ligase HUWE1 isoform X1 [K10592; EC 2.3.2.26]
AMFR (102438292): E3 ubiquitin-protein ligase AMFR isoform X1 [K10636; EC 2.3.2.36]
MARCHF5 (102429494): E3 ubiquitin-protein ligase MARCH5 [K10660; EC 2.3.2.27]
TOMM40L (102418412): mitochondrial import receptor subunit TOM40 [K11518]
TOMM40 (102418532): mitochondrial import receptor subunit TOM40 [K11518]
USP8 (102424479): ubiquitin carboxyl-terminal hydrolase 8 isoform X1 [K11839; EC 3.4.19.12]
USP30 (102432132): ubiquitin carboxyl-terminal hydrolase 30 isoform X1 [K11851; EC 3.4.19.12]
ARIH1 (102425324): LOW QUALITY PROTEIN: E3 ubiquitin-protein ligase ARIH1 [K11968; EC 2.3.2.31]
NLRX1 (102419483): NLR family member X1 isoform X1 [K12653]
VCP (102419328): transitional endoplasmic reticulum ATPase isoform X1 [K13525]
SQSTM1 (102417337): sequestosome-1 isoform X1 [K14381]
BNIP3 (102430657): BCL2/adenovirus E1B 19 kDa protein-interacting protein 3 [K15464]
BNIP3L (102432751): BCL2/adenovirus E1B 19 kDa protein-interacting protein 3-like isoform X1 [K15465]
BCL2L13 (102420936): Bcl-2-like protein 13 [K15485]
TFEB (102436654): transcription factor EB isoform X1 [K15590]
102421756: LOW QUALITY PROTEIN: serine/threonine-protein phosphatase PGAM5, mitochondrial-like [K15637; EC 3.1.3.16]
PGAM5 (102441088): serine/threonine-protein phosphatase PGAM5, mitochondrial isoform X1 [K15637; EC 3.1.3.16]
MUL1 (102432749): mitochondrial ubiquitin ligase activator of NFKB 1 [K15688; EC 2.3.2.27]
OPA1 (102417559): dynamin-like 120 kDa protein, mitochondrial isoform X4 [K17079; EC 3.6.5.5]
PHB2 (102432052): prohibitin-2 isoform X2 [K17081]
E2F1 (102421766): LOW QUALITY PROTEIN: transcription factor E2F1 [K17454]
TOMM70 (102423613): mitochondrial import receptor subunit TOM70 [K17768]
TOMM20 (102421836): mitochondrial import receptor subunit TOM20 [K17770]
TOMM20L (102440220): mitochondrial import receptor subunit TOM20 [K17770]
TOMM7 (102431572): mitochondrial import receptor subunit TOM7 homolog [K17771]
MTX3 (102423924): metaxin [K17776]
MTX1 (102425269): metaxin [K17776]
MTX2 (102441780): metaxin [K17776]
ATG9A (102429136): autophagy-related protein 9A isoform X4 [K17907]
ATG9B (102436396): LOW QUALITY PROTEIN: autophagy-related protein 9B [K17907]
FIS1 (102443074): mitochondrial fission 1 protein [K17969]
AMBRA1 (102431271): activating molecule in BECN1-regulated autophagy protein 1 isoform X4 [K17985]
FUNDC1 (102430623): FUN14 domain-containing protein 1 [K17986]
NBR1 (102435236): next to BRCA1 gene 1 protein isoform X1 [K17987]
TBC1D17 (102424490): TBC1 domain family member 17 [K19945]
OPTN (102416839): optineurin isoform X1 [K19946]
RABGEF1 (102420855): rab5 GDP/GTP exchange factor [K20131]
TBC1D15 (102434627): LOW QUALITY PROTEIN: TBC1 domain family member 15 [K20168]
MON1B (102426258): vacuolar fusion protein MON1 homolog B [K20195]
MON1A (102435606): vacuolar fusion protein MON1 homolog A isoform X2 [K20195]
USP15 (102428631): ubiquitin carboxyl-terminal hydrolase 15 isoform X1 [K21343; EC 3.4.19.12]
TAX1BP1 (102441199): tax1-binding protein 1 isoform X1 [K21347]
CALCOCO2 (102433083): calcium-binding and coiled-coil domain-containing protein 2 isoform X1 [K21348]
MFN1 (102431847): mitofusin 1 [K21356; EC 3.6.5.-]
CITED2 (102438064): Cbp/p300-interacting transactivator 2 [K21361]
CCZ1 (102432868): vacuolar fusion protein CCZ1 homolog isoform X1 [K27045]

This pathway is Mitophagy - animal - Myotis lucifugus (little brown bat).
KEGG pathway mlf04137
Class: Cellular Processes > Transport and catabolism

Mitochondria act as the energy powerhouse of the cell, and are essential for eukaryotic cells to grow and function normally. However, deleterious byproducts of oxidative phosphorylation process called reactive oxidative species (ROS) lead to mitochondrial dysfunction. If the damage is too excessive to be repaired, such mitochondria are selectively recognized and targeted for degradation by a specific mode of autophagy, termed mitophagy. The loss of the mitochondrial membrane potential can induce mitophagy, involving the kinase PINK1 and the E3 ligase Parkin. PINK1 serves as the sensor for the mitochondrial depolarization and recruits Parkin, followed by ubiquitin-dependent recruitment of mitophagy receptors. There are also several PINK1/Parkin-independent mitophagy pathways, in which a group of LIR-containing receptors are required in response to different stimuli. Mitophagy contributes to the maintenance of a healthy mitochondrial network and the prevention of programmed cell death.
